# Nucleotide metabolism > purines > extracellular ATP > apyrase (APY)

Organism: Trochodendron aralioides
Source: MapMan bin assignment (PLAZA 5.0)

Genes assigned to this bin (3):
- TAR374G1351
- TAR622G1042
- TAR623G1517

Identifier: 6.1.6.2
Parent bin: Nucleotide metabolism > purines > extracellular ATP
